Organism: Spirodela polyrhiza
Source: MapMan bin assignment (PLAZA 5.0)

Genes assigned to this bin (1):
- Spipo17G0016400

MapMan bin: Nutrient uptake > metal homeostasis > copper > regulation > bHLH-Ib-class iron/copper homeostasis regulator
Identifier: 25.4.3.1.3
Parent bin: Nutrient uptake > metal homeostasis > copper > regulation
